One subsystem of AGORA2 Lactobacillus amylovorus GRL1118, a genome-scale metabolic model of Lactobacillus amylovorus GRL1118, version 2.01: 28 reactions and 15 genes.
Reactions are grouped by the subsystem they have in other AGORA2 strains.

1. 2-Aryl-2-methylmalonate carboxy-lyase
   2-Aryl-2-methylmalonate + H+ <=> 2-Arylpropionate + CO2  (cytoplasm)
   Genes: oxc [WP_014565566.1] or oxc [LAB52_RS01895]

2. alcophosphamide:NAD+ oxidoreductase
   Aldophosphamide + H+ + NADH <=> Alcophosphamide + NAD+  (cytoplasm)
   Genes: adhE [LAB52_RS02400]

3. 2-carboxybenzaldehyde dehydrogenase
   H2O + NAD+ + o-Formylbenzoic acid <=> 2 H+ + NADH + Phthalate  (cytoplasm)
   Genes: LAB52_RS04385 [WP_013641764.1] or LAB52_RS04385

4. cyclohexanol:NAD+ oxidoreductase
   Cyclohexanone + H+ + NADH <=> Cyclohexanol + NAD+  (cytoplasm)
   Genes: WP_014565845.1

5. cis-3-Chloro-2-propene-1-ol:NAD+ oxidoreductase
   cis-3-Chloro-2-propene-1-ol + NAD+ <=> cis-3-Chloroallyl aldehyde + H+ + NADH  (cytoplasm)
   Genes: adhE [LAB52_RS02400]

6. Cyromazine hydrolase
   Cyclopropylmelamine + H2O + H+ <=> N-Cyclopropylammeline + Ammonium  (cytoplasm)
   Genes: LAB52_RS01070

7. N-Cyclopropylammeline Hydrolase
   N-Cyclopropylammeline + H2O + H+ <=> N-Cyclopropylammelide + Ammonium  (cytoplasm)
   Genes: LAB52_RS01070

8. N-Cyclopropylammelide Hydrolase
   N-Cyclopropylammelide + H2O + H+ <=> Cyanuric acid + Cyclopropylamine  (cytoplasm)
   Genes: LAB52_RS01070

9. Dichloromethane chloride-lyase (chloride-hydrolysing)
   Dichloromethane + H2O <=> 2 Hydrochloric Acid + formaldehyde  (cytoplasm)
   Genes: LAB52_RS03330 or LAB52_RS03330 [WP_014565670.1]

10. formaldehyde:NAD+ oxidoreductase (mycothiol-formylating)
   formaldehyde + Mycothiol + NAD+ <=> H+ + NADH + S-Formylmycothiol  (cytoplasm)
   Genes: LAB52_RS04385 [WP_013641764.1] or LAB52_RS04385

11. 5-deoxy-5-fluorocytidine aminohydrolase
   5-Deoxy-5-fluorocytidine + H2O + H+ <=> 5-Deoxy-5-fluorouridine + Ammonium  (cytoplasm)
   Genes: LAB52_RS06760

12. 5-fluorouridine monophosphate:diphosphate phospho-alpha-D-ribosyl-transferase
   5-Fluorouracil + H+ + 5-Phospho-alpha-D-ribose 1-diphosphate <=> 5-Fluorouridine monophosphate + Diphosphate  (cytoplasm)
   Genes: purF [LAB52_RS07695] or purF [WP_013438443.1]

13. ATP:guanidinoethyyl-methyl-phosphate phosphotransferase
   ATP + Guanidinoethyl methyl phosphate <=> ADP + H+ + N-Phosphoguanidinoethyl methyl phosphate  (cytoplasm)
   Genes: LAB52_RS05370

14. 2-hydroxybiphenyl-2-sulfinate sulfohydrolase
   H2O + 2-(2-Hydroxyphenyl)benzenesulfinate <=> 2-Hydroxybiphenyl + H+ + Sulfite  (cytoplasm)
   Genes: LAB52_RS09030

15. Trichloroethanol:NAD+ Oxidoreductase, EC 1.1.1.1
   Chloral Hydrate + H+ + NADH => Trichloroethanol + H2O + NAD+  (cytoplasm)
   Genes: adhE [LAB52_RS02400]

16. 4-Hydroxymethylsalicylaldehyde: NAD+ Oxidoreductase
   2-Hydroxy-4-hydroxymethyl-benzaldehyde + H2O + NAD+ <=> 4-Hydroxymethylsalicylate + 2 H+ + NADH  (cytoplasm)
   Genes: LAB52_RS04385 [WP_013641764.1] or LAB52_RS04385

17. 1-Hydroxy-2-naphthaldehyde: NAD+ Oxidoreductase
   1-Hydroxy-2-naphthaldehyde + H2O + NAD+ <=> 1-Hydroxy-2-naphthoate + 2 H+ + NADH  (cytoplasm)
   Genes: LAB52_RS04385 [WP_013641764.1] or LAB52_RS04385

18. 4-hydroxy-5-phenyltetrahydro-1,3-oxazin-2-one:NAD+ oxidoreductase
   4-Hydroxy-5-phenyltetrahydro-1,3-oxazin-2-one + NAD+ <=> 5-Phenyl-1,3-oxazinane-2,4-dione + H+ + NADH  (cytoplasm)
   Genes: adhE [LAB52_RS02400]

19. 4-Methylbenzyl alcohol:NAD+ oxidoreductase
   4-Methylbenzyl alcohol + NAD+ <=> H+ + NADH + p-Formyltoluene  (cytoplasm)
   Genes: WP_014565845.1

20. ATP:5-methyldeoxycytidine-5-phosphate phosphotransferase
   ATP + Deoxy-5-methylcytidylate <=> 5-Methyldeoxycytidine diphosphate + ADP  (cytoplasm)
   Genes: pyrH [WP_014565940.1]

21. 3-Methylsalicylaldehyde: NAD+ Oxidoreductase
   H2O + 2-Hydroxy-3-methylbenzaldehyde + NAD+ <=> 3-Methylsalicylate + 2 H+ + NADH  (cytoplasm)
   Genes: LAB52_RS04385 [WP_013641764.1] or LAB52_RS04385

22. 1-Naphthaldehyde: NAD+ Oxidoreductase
   1-Naphthaldehyde + H2O + NAD+ <=> alpha-Naphthoic acid + 2 H+ + NADH  (cytoplasm)
   Genes: LAB52_RS04385 [WP_013641764.1] or LAB52_RS04385

23. 2-Naphthaldehyde: NAD+ Oxidoreductase
   2-Naphthaldehyde + H2O + NAD+ <=> beta-Naphthoic acid + 2 H+ + NADH  (cytoplasm)
   Genes: LAB52_RS04385 [WP_013641764.1] or LAB52_RS04385

24. Phenylethylalcohol:NAD+ oxidoreductase
   NAD+ + Phenylethyl alcohol <=> H+ + NADH + phenylacetaldehyde  (cytoplasm)
   Genes: WP_014565845.1

25. 2-phenyl-1,3-propanediol monocarbamate:NAD+ oxidoreductase
   2-Phenyl-1,3-propanediol monocarbamate + NAD+ <=> 3-Carbamoyl-2-phenylpropionaldehyde + H+ + NADH  (cytoplasm)
   Genes: adhE [LAB52_RS02400]

26. ATP:streptomycin 6-phosphotransferase
   ATP + Streptomycin <=> ADP + Streptomycin 6-phosphate  (cytoplasm)
   Genes: LAB52_RS09385 [WP_013642589.1] or LAB52_RS09380 [WP_013642588.1] or LAB52_RS09385 or LAB52_RS09380

27. trans-3-Chloro-2-propene-1-ol:NAD+ oxidoreductase
   NAD+ + trans-3-Chloro-2-propene-1-ol <=> H+ + NADH + trans-3-Chloroallyl aldehyde  (cytoplasm)
   Genes: adhE [LAB52_RS02400]

28. ATP:viomycin O-phosphotransferase
   ATP + Viomycin <=> ADP + H+ + O-Phosphoviomycin  (cytoplasm)
   Genes: LAB52_RS02845 [WP_013437362.1] or LAB52_RS04565 [WP_013437713.1]

Genes: oxc, adhE, LAB52_RS04385, WP_014565845.1, LAB52_RS01070, LAB52_RS03330, LAB52_RS06760, purF, LAB52_RS05370, LAB52_RS09030, pyrH, LAB52_RS09385, LAB52_RS09380, LAB52_RS02845, LAB52_RS04565

Subsystem: Xenobiotics metabolism